FAD biosynthesis in Methanospirillum lacunae

Class: Cofactor biosynthesis. Proteins placed by automatic annotation (unreviewed entries).

Sub-pathway: FAD from FMN
Step 1 of 1: FAD synthase (EC 2.7.7.2). Genes: ribL (DK846_09975, A0A2V2MY35)
  FMN + ATP + H(+) = FAD + diphosphate [RHEA:17237]
